One subsystem of EMBL GEMs Rhodococcus triatomae DSM 44892, a genome-scale metabolic model of Rhodococcus triatomae DSM 44892: 8 reactions and 9 genes.
The model file names no subsystems; reactions are grouped by the subsystem or pathway that their identifiers have in BiGG, VMH, KEGG or MetaCyc, so a group may be only a fragment of its pathway.

1. D-serine dehydrogenase
   NADP+ + D-Serine ⇌ 2-Aminomalonate semialdehyde + H+ + NADPH  (cytosol)
   Genes: WP_072740094.1

2. L-serine dehydrogenase, EC 1.1.1.276
   NADP+ + L-Serine ⇌ 2-Aminomalonate semialdehyde + H+ + NADPH  (cytosol)
   Genes: WP_072740094.1

3. Phosphoglycerate dehydrogenase, EC 1.1.1.95
   3-Phospho-D-glycerate + NAD+ → 3-Phosphohydroxypyruvate + H+ + NADH  (cytosol)
   Genes: WP_072740171.1

4. Phosphoserine transaminase, EC 2.6.1.52
   3-Phosphohydroxypyruvate + L-Glutamate → 2-Oxoglutarate + O-Phospho-L-serine  (cytosol)
   Genes: WP_072736054.1

5. Phosphoserine phosphatase (L-serine), EC 3.1.3.3
   H2O + O-Phospho-L-serine → Phosphate + L-Serine  (cytosol)
   Genes: WP_072736650.1 or WP_072738434.1

6. Glycine hydroxymethyltransferase, reversible, EC 2.1.2.1
   L-Serine + 5,6,7,8-Tetrahydrofolate ⇌ Glycine + H2O + 5,10-Methylenetetrahydrofolate  (cytosol)
   Genes: WP_072737904.1

7. L-serine deaminase, EC 4.3.1.19
   L-Serine → Ammonium + Pyruvate  (cytosol)
   Genes: WP_083342839.1

8. L-threonine dehydrogenase, EC 1.1.1.103
   NAD+ + L-Threonine → L-2-Amino-3-oxobutanoate + H+ + NADH  (cytosol)
   Genes: WP_072737225.1 or WP_072737305.1

Subsystem: Glycine and Serine Metabolism